A KEGG organism pathway
Organism: Salicibibacter kimchii (Prokaryotes > Bacteria > Bacilli > Salicibibacter)
Projected from a reference pathway through KEGG orthologs, so not all of it need apply to this organism.
Only part of this genome's gene assignments is listed here.

## Reactions
- L-Aspartate => 4-Phospho-L-aspartate. ATP + L-Aspartate <=> ADP + 4-Phospho-L-aspartate (R00480, EC 2.7.2.4). Catalysed by aspartate kinase: DT065_03010, DT065_05300.
- Sulfate => Adenylyl sulfate. ATP + Sulfate <=> Diphosphate + Adenylyl sulfate (R00529, EC 2.7.7.4). Catalysed by sulfate adenylyltransferase: sat (DT065_05745).
- Pyruvate + L-Aspartate 4-semialdehyde => (2S,4S)-4-Hydroxy-2,3,4,5-tetrahydrodipicolinate. L-Aspartate 4-semialdehyde + Pyruvate <=> (2S,4S)-4-Hydroxy-2,3,4,5-tetrahydrodipicolinate + H2O (R10147, EC 4.3.3.7). Catalysed by 4-hydroxy-tetrahydrodipicolinate synthase: DT065_02175, hpaI (DT065_14200).
- (2S,4S)-4-Hydroxy-2,3,4,5-tetrahydrodipicolinate => 2,3,4,5-Tetrahydrodipicolinate. 2,3,4,5-Tetrahydrodipicolinate + NAD+ + H2O <=> (2S,4S)-4-Hydroxy-2,3,4,5-tetrahydrodipicolinate + NADH + H+ (R04198, EC 1.17.1.8). Catalysed by 4-hydroxy-tetrahydrodipicolinate reductase: DT065_01985.
- (2S,4S)-4-Hydroxy-2,3,4,5-tetrahydrodipicolinate => 2,3,4,5-Tetrahydrodipicolinate. 2,3,4,5-Tetrahydrodipicolinate + NADP+ + H2O <=> (2S,4S)-4-Hydroxy-2,3,4,5-tetrahydrodipicolinate + NADPH + H+ (R04199, EC 1.17.1.8). Catalysed by 4-hydroxy-tetrahydrodipicolinate reductase: DT065_01985.

## Other genes on the map
- asd (DT065_03015): aspartate-semialdehyde dehydrogenase [K00133; EC 1.2.1.11]

Name of this pathway: Monobactam biosynthesis - Salicibibacter kimchii
KEGG pathway rue00261
Class: Metabolism > Biosynthesis of other secondary metabolites

Monobactams are beta-lactam antibiotics containing a monocyclic beta-lactam nucleus, which is structurally different from penicillin and cephalosporin core structures with another fused ring. This diagram shows biosynthesis of nocardicin A, a naturally occurring monobactam, via the pentapeptide formed by condensation of L-4-hydroxyphenylglycine (L-pHPG), L-arginine and L-serine. Other naturally occurring monobactams are also shown but the biosynthetic pathway is not yet fully characterized. Sulfazecin and other 3-aminomonobactamic acid derivatives are derived from serine or threonine, and tabtoxinine-beta-lactam is a phytotoxin. Aztreonam, a synthetic monobactam originally isolated as SQ 26,180 from Chromobacterium violaceum, is the first clinically used monobactam.
